Non-phosphorylated Entner-Doudoroff pathway in Rufibacter tibetensis 1351

Genome GCF_001310085.1 (Bacteroidota); 9 of 11 orthologous groups present.

- Gdh, Glucose 1-dehydrogenase (COG1063; EC 1.1.1.47): DC20_RS03940 (WP_062542648.1, 334 aa), DC20_RS12910 (WP_062544204.1, 384 aa), DC20_RS21520 (WP_062546106.1, 338 aa)
  (1) D-glucose + NADP(+) = D-glucono-1,5-lactone + NADPH + H(+). (2) D-glucose + NAD(+) = D-glucono-1,5-lactone + NADH + H(+)
- Gld, Glucose 1-dehydrogenase (COG2303; EC 1.1.5.9): DC20_RS05350 (WP_062542884.1, 559 aa), DC20_RS07715 (WP_062543293.1, 549 aa), DC20_RS14110 (WP_062544425.1, 478 aa), DC20_RS14330 (WP_062544461.1, 571 aa)
  a quinone + D-glucose = D-glucono-1,5-lactone + a quinol
- Gnl, Gluconolactonase (COG3386; EC 3.1.1.17): DC20_RS09750 (WP_062543663.1, 475 aa), DC20_RS11870 (WP_062544023.1, 305 aa)
  D-glucono-1,5-lactone + H2O = D-gluconate + H(+)
- GntK, Gluconate kinase (COG3265; EC 2.7.1.12): DC20_RS17180 (WP_062544957.1, 173 aa)
  D-gluconate + ATP = 6-phospho-D-gluconate + ADP + H(+)
- GntF, Gluconate kinase (COG1070; EC 2.7.1.12): DC20_RS00450 (WP_062542030.1, 493 aa), DC20_RS01050 (WP_062542134.1, 463 aa)
  D-gluconate + ATP = 6-phospho-D-gluconate + ADP + H(+)
- Gad, Gluconate dehydratase (COG4948; EC 4.2.1.39): DC20_RS08470 (WP_062543432.1, 362 aa), DC20_RS12650 (WP_071885451.1, 332 aa), DC20_RS16855 (WP_062544899.1, 355 aa), DC20_RS20055 (WP_062546062.1, 358 aa)
  D-gluconate = 2-dehydro-3-deoxy-D-gluconate + H2O
- CutA, Glyceraldehyde dehydrogenase large chain (COG1529; EC 1.2.99.8): DC20_RS11320 (WP_062543929.1, 749 aa)
  D-glyceraldehyde + A + H2O = (R)-glycerate + AH2 + H(+)
- CutB, Glyceraldehyde dehydrogenase medium chain (COG1319; EC 1.2.99.8): DC20_RS11325 (WP_062543930.1, 327 aa)
  D-glyceraldehyde + A + H2O = (R)-glycerate + AH2 + H(+)
- CutC, Glyceraldehyde dehydrogenase small chain (COG2080; EC 1.2.99.8): DC20_RS11330 (WP_062543931.1, 218 aa)
  D-glyceraldehyde + A + H2O = (R)-glycerate + AH2 + H(+)
Not found in this genome: GckA (COG2379), GarK (COG1929)
